# Chromatin organisation > DNA methylation > RNA-directed DNA methylation (RdDM) pathway > auxiliary factor (MORC)

Organism: Punica granatum
Source: MapMan bin assignment (PLAZA 5.0)

Genes assigned to this bin (4):
- PGR119G2534
- PGR083G1360
- PGR044G2719
- PGR102G2849

Identifier: 12.5.1.2
Parent bin: Chromatin organisation > DNA methylation > RNA-directed DNA methylation (RdDM) pathway
